Pathway: Folate transport and metabolism - Stenotrophomonas aracearum
KEGG pathway sarc04981
Organism: Stenotrophomonas aracearum (Prokaryotes > Bacteria > other Gammaproteobacteria > Stenotrophomonas)
The steps and any description are KEGG's general ones. This genome's genes are matched to them by orthology.
Only part of this genome's gene assignments is listed here.
Class: Organismal Systems > Digestive system

[Genes]
  PDM28_03230: serine hydroxymethyltransferase [K00600; EC 2.1.2.1]
